Gluconeogenesis in Paramicrosporidium saccamoebae

Class: Carbohydrate biosynthesis. Proteins placed by automatic annotation (unreviewed entries).

Member: phosphoenolpyruvate carboxykinase (ATP) (EC 4.1.1.49). Genes: PSACC_01156 (A0A2H9TMR3)
  oxaloacetate + ATP = phosphoenolpyruvate + ADP + CO2 [RHEA:18617]
